Pathway: Glutathione metabolism - Pseudomonas monsensis
KEGG pathway pmoe00480
Organism: Pseudomonas monsensis (Prokaryotes > Bacteria > other Gammaproteobacteria > Pseudomonas)
Projected from a reference pathway through KEGG orthologs, so not all of it need apply to this organism.
Class: Metabolism > Metabolism of other amino acids

Glutathione biosynthesis, glutamate => glutathione (module M00118, complete in this genome)
1) L-Glutamate => gamma-L-Glutamyl-L-cysteine. ATP + L-Glutamate + L-Cysteine <=> ADP + Orthophosphate + gamma-L-Glutamyl-L-cysteine (R00894, EC 6.3.2.2). Catalysed by glutamate---cysteine ligase: gshA (HV782_002315).
2) gamma-L-Glutamyl-L-cysteine => Glutathione. ATP + gamma-L-Glutamyl-L-cysteine + Glycine <=> ADP + Orthophosphate + Glutathione (R00497, EC 6.3.2.3). Catalysed by glutathione synthase: gshB (HV782_027365).

Further reactions
* 5-Oxoproline => L-Glutamate. ATP + 5-Oxoproline + 2 H2O <=> ADP + Orthophosphate + L-Glutamate (R00251, EC 3.5.2.9). Catalysed by 5-oxoprolinase (ATP-hydrolysing) subunit A: HV782_008000; 5-oxoprolinase (ATP-hydrolysing) subunit B: pxpB (HV782_008005); 5-oxoprolinase (ATP-hydrolysing) subunit C: HV782_008010.
* NADPH + Glutathione disulfide => NADP+ + Glutathione. 2 Glutathione + NADP+ <=> Glutathione disulfide + NADPH + H+ (R00115, EC 1.8.1.7). Catalysed by glutathione reductase (NADPH): gorA (HV782_014190).
* Glutathione => Glutathione disulfide. Hydrogen peroxide + 2 Glutathione <=> Glutathione disulfide + 2 H2O (R00274, EC 1.11.1.9). Catalysed by glutathione peroxidase: HV782_005475, HV782_009290, HV782_020350.
* Glutathione => Cys-Gly + L-Glutamate. Glutathione + H2O <=> Cys-Gly + L-Glutamate (R00494, EC 3.4.19.13). Catalysed by gamma-glutamyltranspeptidase / glutathione hydrolase: ggt (HV782_018235), ggt (HV782_024540).
* Cys-Gly => Glycine + L-Cysteine. Cys-Gly + H2O <=> L-Cysteine + Glycine (R00899, EC 3.4.11.1, 3.4.11.2). Catalysed by leucyl aminopeptidase: HV782_006005; aminopeptidase N: pepN (HV782_017320).
* Glutathione + L-Amino acid => (5-L-Glutamyl)-L-amino acid + Cys-Gly. Glutathione + L-Amino acid <=> Cys-Gly + (5-L-Glutamyl)-L-amino acid (R01262, EC 2.3.2.2). Catalysed by gamma-glutamyltranspeptidase / glutathione hydrolase: ggt.
* RX + Glutathione => R-S-Glutathione. RX + Glutathione <=> Halide + R-S-Glutathione (R03522, EC 2.5.1.18). Catalysed by glutathione S-transferase: HV782_000910, HV782_012560, HV782_012970, gstA (HV782_016495), HV782_021325, HV782_022605, HV782_028255.
* R-S-Glutathione => R-S-Cysteinylglycine + L-Glutamate. R-S-Glutathione + H2O <=> R-S-Cysteinylglycine + L-Glutamate (R03916, EC 2.3.2.2). Catalysed by gamma-glutamyltranspeptidase / glutathione hydrolase: ggt.
* R-S-Cysteinylglycine => S-Substituted L-cysteine + Glycine. R-S-Cysteinylglycine + H2O <=> S-Substituted L-cysteine + Glycine (R04951, EC 3.4.11.1, 3.4.11.2). Catalysed by leucyl aminopeptidase: HV782_006005; aminopeptidase N: pepN.
* Glutathione <=> Cys-Gly + 5-Oxoproline (R11861, EC 4.3.2.7). Catalysed by glutathione-specific gamma-glutamylcyclotransferase: HV782_028055.
* NADP+ => NADPH. Isocitrate + NADP+ <=> 2-Oxoglutarate + CO2 + NADPH + H+ (R00267, EC 1.1.1.42). Catalysed by isocitrate dehydrogenase: icd (HV782_018375), HV782_018380.
* NADP+ => NADPH. 6-Phospho-D-gluconate + NADP+ <=> D-Ribulose 5-phosphate + CO2 + NADPH + H+ (R01528, EC 1.1.1.44). Catalysed by 6-phosphogluconate dehydrogenase: gnd (HV782_015815).
* NADP+ => NADPH. 6-Phospho-D-gluconate + NADP+ <=> 6-Phospho-2-dehydro-D-gluconate + NADPH + H+ (R02034, EC 1.1.1.43). Catalysed by phosphogluconate 2-dehydrogenase: HV782_014295.
* NADP+ => NADPH. beta-D-Glucose 6-phosphate + NADP+ <=> D-Glucono-1,5-lactone 6-phosphate + NADPH + H+ (R02736, EC 1.1.1.363, 1.1.1.49). Catalysed by glucose-6-phosphate 1-dehydrogenase: zwf (HV782_015810), zwf (HV782_022285).
* L-Ornithine => Putrescine. L-Ornithine <=> Putrescine + CO2 (R00670, EC 4.1.1.17). Catalysed by ornithine decarboxylase: HV782_005055.
* Putrescine => Spermidine. S-Adenosylmethioninamine + Putrescine <=> 5'-Methylthioadenosine + Spermidine (R01920, EC 2.5.1.16). Catalysed by spermidine synthase: speE (HV782_009740).
* Cadaverine => Aminopropylcadaverine. S-Adenosylmethioninamine + Cadaverine <=> 5'-Methylthioadenosine + Aminopropylcadaverine (R08359, EC 2.5.1.16). Catalysed by spermidine synthase: speE.

Modules complete in this genome
* Glutathione biosynthesis, glutamate => glutathione (M00118)
